Organism: Psychrobacter arcticus 273-4, genome GCF_000012305.1 (Gammaproteobacteria); 4 of 7 orthologous groups of one pathway present.

- Dcd, dCTP deaminase (COG0717; EC 3.5.4.13): PSYC_RS07385 (WP_011280694.1, 191 aa)
  dCTP + H2O + H(+) = dUTP + NH4(+)
- Dut, dUTP pyrophosphatase (dUTPase) (COG0756; EC 3.6.1.23): PSYC_RS03055 (WP_011279870.1, 154 aa)
  dUTP + H2O = dUMP + diphosphate + H(+)
- ThyA, Thymidylate synthase (COG0207; EC 2.1.1.45): PSYC_RS10415 (WP_049750963.1, 298 aa)
  dUMP + (6R)-5,10-methylene-5,6,7,8-tetrahydrofolate = 7,8-dihydrofolate + dTMP
- Tmk, Thymidylate kinase (COG0125; EC 2.7.4.9): PSYC_RS00740 (WP_011279458.1, 225 aa)
  dTMP + ATP = dTDP + ADP
Not found in this genome: NrdD (COG1328), Dut2 (COG4508), ThyX (COG1351)

Pathway or system: Thymidylate biosynthesis.
